Organism: Daedalea quercina L-15889. Proteins placed by automatic annotation (unreviewed entries).

Sub-pathway: S-adenosyl-L-methionine from L-methionine
Step 1 of 1: methionine adenosyltransferase (EC 2.5.1.6). Genes: DAEQUDRAFT_724359 (A0A165S0K8)
  L-methionine + ATP + H2O = S-adenosyl-L-methionine + phosphate + diphosphate [RHEA:21080]

Not placed at a step:
Other members. Genes: DAEQUDRAFT_686722 (A0A165SF60)

Pathway: S-adenosyl-L-methionine biosynthesis (amino-acid biosynthesis) in Daedalea quercina L-15889.
